One subsystem of EMBL GEMs Tistrella mobilis KA081020 065, a genome-scale metabolic model of Tistrella mobilis KA081020 065: 11 reactions and 6 genes.
The model file names no subsystems; reactions are grouped by the subsystem or pathway that their identifiers have in BiGG, VMH, KEGG or MetaCyc, so a group may be only a fragment of its pathway.

1. Murein D,D-carboxypeptidase (murein5p3p) (periplasm), EC 3.4.16.4
   H2O + Two linked disacharide pentapeptide and tripeptide murein units (uncrosslinked, middle of chain) → D-Alanine + Two linked disacharide tetrapeptide and tripeptide murein units (uncrosslinked, middle of chain)  (periplasm)
   Genes: WP_014745193.1

2. Murein polymerizing transglycosylase
   2 Undecaprenyl-diphospho-N-acetylmuramoyl-(N-acetylglucosamine)-L-ala-D-glu-meso-2,6-diaminopimeloyl-D-ala-D-ala [cytosol] → 2 H+ [cytosol] + 2 Undecaprenyl diphosphate [cytosol] + Two linked disacharide pentapeptide murein units (uncrosslinked, middle of chain) [periplasm]
   Genes: WP_014747846.1 or WP_014748301.1 or WP_086015122.1

3. Murein crosslinking transpeptidase 1A:(A2pm->D-ala) (periplasm)
   Two linked disacharide pentapeptide murein units (uncrosslinked, middle of chain) → D-Alanine + Two disacharide linked murein units, pentapeptide crosslinked tetrapeptide (A2pm->D-ala) (middle of chain)  (periplasm)
   Genes: WP_014744283.1 or WP_086015122.1

4. Murein D,D-carboxypeptidase (murein5px4p) (periplasm), EC 3.4.16.4
   H2O + Two disacharide linked murein units, pentapeptide crosslinked tetrapeptide (A2pm->D-ala) (middle of chain) → D-Alanine + Two disacharide linked murein units, tetrapeptide corsslinked tetrapeptide (A2pm->D-ala) (middle of chain)  (periplasm)
   Genes: WP_014745193.1

5. Murein crosslinking transpeptidase 1B:(A2pm->A2pm) (periplasm)
   Two linked disacharide pentapeptide murein units (uncrosslinked, middle of chain) → D-Alanyl-D-alanine + Two disacharide linked murein units, pentapeptide corsslinked tripeptide (A2pm->A2pm) (middle of chain)  (periplasm)
   Genes: WP_014744283.1 or WP_086015122.1

6. Murein L,D-carboxypeptidase (murein5px3p) (periplasm), EC 3.4.17.13
   H2O + Two disacharide linked murein units, pentapeptide corsslinked tripeptide (A2pm->A2pm) (middle of chain) → D-Alanyl-D-alanine + Two disacharide linked murein units, tripeptide crosslinked tripeptide (A2pm->A2pm) (middle of chain)  (periplasm)

7. Murein D,D-carboxypeptidase (murein5p5p) (periplasm), EC 3.4.16.4
   H2O + Two linked disacharide pentapeptide murein units (uncrosslinked, middle of chain) → D-Alanine + Two linked disacharide pentapeptide and tetrapeptide murein units (uncrosslinked, middle of chain)  (periplasm)
   Genes: WP_014745193.1

8. Murein D,D-carboxypeptidase (murein5p4p) (periplasm), EC 3.4.16.4
   H2O + Two linked disacharide pentapeptide and tetrapeptide murein units (uncrosslinked, middle of chain) → D-Alanine + Two linked disacharide tetrapeptide murein units (uncrosslinked, middle of chain)  (periplasm)
   Genes: WP_014745193.1

9. Murein polymerizing transglycosylase 2 (three linked units)
   Undecaprenyl-diphospho-N-acetylmuramoyl-(N-acetylglucosamine)-L-ala-D-glu-meso-2,6-diaminopimeloyl-D-ala-D-ala [cytosol] + Two linked disacharide pentapeptide murein units (uncrosslinked, middle of chain) [periplasm] → H+ [cytosol] + Undecaprenyl diphosphate [cytosol] + Three linked disacharide pentapeptide murein units (uncrosslinked, middle of chain) [periplasm]
   Genes: WP_081598721.1 or WP_086015122.1

10. Murein crosslinking transpeptidase 1A:(A2pm->D-ala) (periplasm)
   Three linked disacharide pentapeptide murein units (uncrosslinked, middle of chain) → 2 D-Alanine + Three disacharide linked murein units (pentapeptide crosslinked tetrapeptide (A2pm->D-ala) tetrapeptide corsslinked tetrapeptide (A2pm->D-ala)) (middle of chain)  (periplasm)
   Genes: WP_014744283.1 or WP_086015122.1

11. Murein D,D-carboxypeptidase (murein5px4px4p) (periplasm), EC 3.4.16.4
   H2O + Three disacharide linked murein units (pentapeptide crosslinked tetrapeptide (A2pm->D-ala) tetrapeptide corsslinked tetrapeptide (A2pm->D-ala)) (middle of chain) → D-Alanine + Three disacharide linked murein units (tetrapeptide crosslinked tetrapeptide (A2pm->D-ala) & tetrapeptide corsslinked tetrapeptide (A2pm->D-ala)) (middle of chain)  (periplasm)
   Genes: WP_014745193.1

Subsystem: Murein Biosynthesis